Organism: Orientia tsutsugamushi Ikeda, genome GCF_000010205.1 (Alphaproteobacteria); 4 of 16 orthologous groups of one pathway present.

- RpoA, DNA-directed RNA polymerase, alpha subunit/40 kD subunit (COG0202): OTT_RS05185 (WP_012461628.1, 342 aa)
- RpoB, DNA-directed RNA polymerase, beta subunit/140 kD subunit (COG0085): OTT_RS08660 (WP_012462210.1, 1374 aa)
- RpoC, DNA-directed RNA polymerase, beta' subunit/160 kD subunit (COG0086): OTT_RS08655 (WP_012462209.1, 1396 aa)
- RpoD, DNA-directed RNA polymerase, sigma subunit (sigma70/sigma32) (COG0568): OTT_RS01345 (WP_012460984.1, 615 aa), OTT_RS06260 (WP_012461805.1, 299 aa)
Not found in this genome: RpoE (COG1595), RpoE (COG3343), RpoEps (COG5503), RpoF (COG1460), RpoN (COG1508), RpoZ (COG1758), FliA (COG1191), RPB5 (COG2012), RPB7 (COG1095), RPB9 (COG1594), RPB11 (COG1761), RPC10 (COG1996)

Pathway or system: RNA polymerase.
